# Coenzyme metabolism > FMN/FAD biosynthesis > pyrimidine deaminase (PyrD)

Organism: Marchantia polymorpha
Source: MapMan bin assignment (MapMan store resource 538)

Genes assigned to this bin (1):
- mapoly0008s0021

Identifier: 7.10.4
Parent bin: Coenzyme metabolism > FMN/FAD biosynthesis
